Organism: Phyllostachys edulis
Source: MapMan bin assignment (PLAZA 5.0)

Genes assigned to this bin (1):
- PH02Gene04449

MapMan bin: RNA processing > organelle machinery > RNA modification > C-to-U RNA editing > PPR-type RNA editing factor activities > RNA editing factor (MEF10)
Identifier: 16.11.3.3.4.8
Parent bin: RNA processing > organelle machinery > RNA modification > C-to-U RNA editing > PPR-type RNA editing factor activities
